Glutamate metabolism in Spirochaeta lutea JC230
Subsystem of EMBL GEMs Spirochaeta lutea JC230, a genome-scale metabolic model of Spirochaeta lutea JC230. It holds 5 reactions and 4 genes.
The model file names no subsystems; reactions are grouped by the subsystem or pathway that their identifiers have in BiGG, VMH, KEGG or MetaCyc, so a group may be only a fragment of its pathway.

1. Glutamine synthetase (GLNS), EC 6.3.1.2
   ATP + L-Glutamate + Ammonium -> ADP + L-Glutamine + H+ + Phosphate  (cytosol)
   Genes: WP_037546274.1

2. Glutaminase (GLUN), EC 6.3.5.5
   L-Glutamine + H2O -> L-Glutamate + Ammonium  (cytosol)
   Genes: WP_052078947.1

3. Glutamate dehydrogenase  NAD (GLUDxi), EC 1.4.1.4
   L-Glutamate + H2O + NAD+ -> 2-Oxoglutarate + H+ + NADH + Ammonium  (cytosol)
   Genes: WP_037546957.1

4. Glutamate dehydrogenase (NADP) (GLUDy), EC 1.4.1.4
   L-Glutamate + H2O + NADP+ <-> 2-Oxoglutarate + H+ + NADPH + Ammonium  (cytosol)
   Genes: WP_037546957.1

5. Glutamate synthase  NADH2 (GLUSx), EC 1.4.1.14
   2-Oxoglutarate + L-Glutamine + H+ + NADH -> 2 L-Glutamate + NAD+  (cytosol)
   Genes: WP_037544901.1

Genes: WP_037546274.1, WP_037546957.1, WP_052078947.1, WP_037544901.1